# Steroid degradation - Nocardioides lacus
KEGG pathway nlb00984
Organism: Nocardioides lacus (Prokaryotes > Bacteria > Actinomycetota > Nocardioides)
Genes are placed on KEGG's reference pathway by orthology. The organism may not use every step.
Only part of this genome's gene assignments is listed here.
Class: Metabolism > Xenobiotics biodegradation and metabolism

Reactions
Cholesterol => Cholest-4-en-3-one. Cholesterol + Oxygen <=> Cholest-4-en-3-one + Hydrogen peroxide (R01459, EC 1.1.3.6). Catalysed by cholesterol oxidase: P5P86_17655.
(25R)-3-Oxocholest-4-en-26-oyl-CoA <=> (25S)-3-Oxocholest-4-en-26-oyl-CoA (R13462, EC 5.1.99.4). Catalysed by alpha-methylacyl-CoA racemase: P5P86_09335.
